Organism: Prasinoderma coloniale
Source: MapMan bin assignment (PLAZA 5.0)

Genes assigned to this bin (2):
- PRCOL_00005818
- PRCOL_00002734

MapMan bin: Redox homeostasis > thiol-based redox regulation > peroxiredoxin activities > typical 2-Cys peroxiredoxin (2-CysPrx)
Identifier: 10.4.2.1
Parent bin: Redox homeostasis > thiol-based redox regulation > peroxiredoxin activities
